Inorganic Ion Transport and Metabolism in Clostridium cylindrosporum DSM 605
Subsystem of EMBL GEMs Clostridium cylindrosporum DSM 605, a genome-scale metabolic model of Clostridium cylindrosporum DSM 605. It holds 28 reactions and 15 genes.
The model file names no subsystems; reactions are grouped by the subsystem or pathway that their identifiers have in BiGG, VMH, KEGG or MetaCyc, so a group may be only a fragment of its pathway.

1. Calcium (Ca+2) transport out via proton antiport (periplasm)
   Calcium [cytosol] + H+ [periplasm] -> H+ [cytosol] + Calcium [periplasm]
   Genes: WP_048571413.1

2. Chloride transport out via proton antiport (2:1) (periplasm)
   H+ [cytosol] + 2 Chloride [periplasm] -> 2 Chloride [cytosol] + H+ [periplasm]

3. Cuprous Oxidase (Cu+1), EC 1.16.3
   4 Cu+ + 4 H+ + O2 -> 4 Cu2+ + 2 H2O  (periplasm)
   Genes: WP_048569947.1

4. Copper transport in via permease (no H+)
   Cu2+ [periplasm] -> Cu2+ [cytosol]
   Genes: WP_048570063.1

5. FMNH2-dependent monooxygenase, EC 1.14.14.5
   Reduced FMN + Isethionic acid + O2 -> FMN + Glycolaldehyde + H+ + H2O + Sulfite  (cytosol)

6. FMNH2-dependent monooxygenase (butanesulfonate), EC 1.14.14.5
   Butanesulfonate + Reduced FMN + O2 -> Butanal + FMN + H+ + H2O + Sulfite  (cytosol)

7. Magnesium (Mg+2) ABC transporter (ubtake, periplasm), EC 3.6.3.2
   ATP [cytosol] + H2O [cytosol] + Magnesium [periplasm] -> ADP [cytosol] + H+ [cytosol] + Magnesium [cytosol] + Phosphate [cytosol]
   Genes: WP_048569246.1 or WP_048569830.1

8. Molybdate transport via ABC system (periplasm), EC 3.6.3.29
   ATP [cytosol] + H2O [cytosol] + Molybdate [periplasm] -> ADP [cytosol] + H+ [cytosol] + Molybdate [cytosol] + Phosphate [cytosol]
   Genes: WP_048571351.1 and WP_048571352.1 and WP_048571353.1 and WP_082141812.1

9. Nitrious oxide transport (diffusion)
   Nitrous oxide [periplasm] <-> Nitrous oxide [cytosol]
   Genes: none (spontaneous)

10. Ammonia reversible transport (periplasm)
   Ammonium [periplasm] <-> Ammonium [cytosol]
   Genes: none (spontaneous)

11. O2 transport via diffusion (periplasm)
   O2 [periplasm] <-> O2 [cytosol]
   Genes: none (spontaneous)

12. Sulfate transport in via proton symport (periplasm to cytoplasm)
   H+ [periplasm] + Sulfate [periplasm] -> H+ [cytosol] + Sulfate [cytosol]
   Genes: WP_048571045.1

13. Sulfate transport via ABC system (periplasm), EC 3.6.3.25
   ATP [cytosol] + H2O [cytosol] + Sulfate [periplasm] -> ADP [cytosol] + H+ [cytosol] + Phosphate [cytosol] + Sulfate [cytosol]
   Genes: WP_048571351.1 and WP_048571352.1 and WP_048571353.1 and WP_082141812.1

14. Thiosulfate transport via ABC system (periplasm), EC 3.6.3.25
   ATP [cytosol] + H2O [cytosol] + Thiosulfate [periplasm] -> ADP [cytosol] + H+ [cytosol] + Phosphate [cytosol] + Thiosulfate [cytosol]
   Genes: WP_048571351.1 and WP_048571352.1 and WP_048571353.1 and WP_082141812.1

15. Cadmium (Cd+2) transport out via proton antiport (periplasm)
   Cadmium [cytosol] + H+ [periplasm] -> H+ [cytosol] + Cadmium [periplasm]
   Genes: WP_048569569.1

16. Cadmium (+2) transport in via permease (no H+)
   Cadmium [periplasm] -> Cadmium [cytosol]
   Genes: WP_048570063.1

17. Cobalt (Co+2) transport out via proton antiport (periplasm)
   Co2+ [cytosol] + H+ [periplasm] -> H+ [cytosol] + Co2+ [periplasm]
   Genes: WP_048569569.1

18. Cobalt transport in via permease (no H+)
   Co2+ [periplasm] -> Co2+ [cytosol]
   Genes: WP_048570063.1

19. Iron (II) transport via ABC system (periplasm)
   ATP [cytosol] + H2O [cytosol] + Fe2+ [periplasm] -> ADP [cytosol] + Fe2+ [cytosol] + H+ [cytosol] + Phosphate [cytosol]
   Genes: WP_082141799.1

20. Iron (Fe+2) transport out via proton antiport (periplasm)
   Fe2+ [cytosol] + H+ [periplasm] -> H+ [cytosol] + Fe2+ [periplasm]
   Genes: WP_048569569.1

21. Iron (+2) transport in via permease (no H+)
   Fe2+ [periplasm] -> Fe2+ [cytosol]
   Genes: WP_048570063.1

22. Ferroxidase, EC 1.16.3.1
   4 Fe2+ + 4 H+ + O2 -> 4 Fe3+ + 2 H2O  (periplasm)
   Genes: WP_048569947.1

23. Manganese (Mn+2) transport out via proton antiport (periplasm)
   Mn2+ [cytosol] + H+ [periplasm] -> H+ [cytosol] + Mn2+ [periplasm]
   Genes: WP_048569569.1

24. Manganese transport in via permease (no H+)
   Mn2+ [periplasm] -> Mn2+ [cytosol]
   Genes: WP_048570063.1

25. Nickle (Ni+2) transport out via proton antiport (periplasm)
   Nickel [cytosol] + H+ [periplasm] -> H+ [cytosol] + Nickel [periplasm]
   Genes: WP_048569569.1

26. Nickel transport via ABC system (uptake, periplasm), EC 3.6.3.24
   ATP [cytosol] + H2O [cytosol] + Nickel [periplasm] -> ADP [cytosol] + H+ [cytosol] + Nickel [cytosol] + Phosphate [cytosol]
   Genes: WP_048571189.1 and WP_048571190.1 and WP_048571191.1

27. Zinc (Zn+2) transport out via proton antiport (periplasm)
   Zinc [cytosol] + H+ [periplasm] -> H+ [cytosol] + Zinc [periplasm]
   Genes: WP_048569569.1

28. Zinc transport in via permease (no H+)
   Zinc [periplasm] -> Zinc [cytosol]
   Genes: WP_048570063.1

Genes: WP_048571413.1, WP_048569569.1, WP_048570063.1, WP_048569947.1, WP_082141799.1, WP_048569246.1, WP_048569830.1, WP_048571351.1, WP_048571352.1, WP_048571353.1, WP_082141812.1, WP_048571189.1, WP_048571190.1, WP_048571191.1, WP_048571045.1